Starch and sucrose metabolism - Sinorhizobium americanum
KEGG pathway same00500
Organism: Sinorhizobium americanum (Prokaryotes > Bacteria > Alphaproteobacteria > Sinorhizobium)
Projected from a reference pathway through KEGG orthologs, so not all of it need apply to this organism.
Class: Metabolism > Carbohydrate metabolism

Trehalose biosynthesis, D-glucose-1P => trehalose (module M00565, complete in this genome):
1. D-Glucose 1-phosphate => ADP-glucose. ATP + D-Glucose 1-phosphate <=> Diphosphate + ADP-glucose (R00948, EC 2.7.7.27). Catalysed by glucose-1-phosphate adenylyltransferase: glgC (SAMCFNEI73_Ch3270).
2. ADP-glucose => Amylose. ADP-glucose + Amylose <=> ADP + Amylose (R02421, EC 2.4.1.21). Catalysed by starch synthase: glgA (SAMCFNEI73_Ch3271), glgA (SAMCFNEI73_pC0691).
3. Amylose <=> Starch (R02110, EC 2.4.1.18). Catalysed by 1,4-alpha-glucan branching enzyme: glgB (SAMCFNEI73_Ch3269).
4. Starch => Maltodextrin. Starch + n H2O <=> (n+1) Maltodextrin (R11261, EC 3.2.1.68). Catalysed by isoamylase: glgX (SAMCFNEI73_pC0704).
5. Maltodextrin <=> 1-alpha-D-[(1->4)-alpha-D-Glucosyl](n-1)-alpha-D-glucopyranoside (R01824, EC 5.4.99.15). Catalysed by (1->4)-alpha-D-glucan 1-alpha-D-glucosylmutase: treY (SAMCFNEI73_pC1156).
6. 1-alpha-D-[(1->4)-alpha-D-Glucosyl](n-1)-alpha-D-glucopyranoside => alpha,alpha-Trehalose. 1-alpha-D-[(1->4)-alpha-D-Glucosyl](n-1)-alpha-D-glucopyranoside + H2O <=> alpha,alpha-Trehalose + Maltodextrin (R11256, EC 3.2.1.141). Catalysed by maltooligosyltrehalose trehalohydrolase: treZ (SAMCFNEI73_pC0703).

Glycogen degradation, glycogen => glucose-6P (module M00855, partly present):
1. Starch => D-Glucose 1-phosphate. Starch + Orthophosphate <=> Amylose + D-Glucose 1-phosphate (R02111, EC 2.4.1.1). Catalysed by glycogen phosphorylase: glgP (SAMCFNEI73_Ch3268); glycogen debranching enzyme: glgX (SAMCFNEI73_Ch3273).
2. D-Glucose 1-phosphate <=> D-Glucose 6-phosphate (R08639, EC 5.4.2.2). Catalysed by phosphoglucomutase: pgm (SAMCFNEI73_Ch3272); phosphomannomutase / phosphoglucomutase: algC (SAMCFNEI73_pC0982).

Further reactions:
  D-Glucose 1-phosphate => UDP-glucose. UTP + D-Glucose 1-phosphate <=> Diphosphate + UDP-glucose (R00289, EC 2.7.7.9). Catalysed by UTP--glucose-1-phosphate uridylyltransferase: exoN (SAMCFNEI73_Ch3239), exoN (SAMCFNEI73_pC1265).
  D-Glucose 1-phosphate => CDP-glucose. CTP + D-Glucose 1-phosphate <=> Diphosphate + CDP-glucose (R00956, EC 2.7.7.33). Catalysed by glucose-1-phosphate cytidylyltransferase: rfbF (SAMCFNEI73_Ch2770).
  D-Glucose => D-Glucose 6-phosphate. ATP + D-Glucose <=> ADP + D-Glucose 6-phosphate (R00299, EC 2.7.1.2). Catalysed by glucokinase: glk (SAMCFNEI73_Ch0205).
  D-Glucose + ADP-glucose => alpha,alpha-Trehalose. ADP-glucose + D-Glucose <=> alpha,alpha-Trehalose + ADP (R08946, EC 2.4.1.245). Catalysed by trehalose synthase: treT (SAMCFNEI73_pB0408).
  D-Glucose + UDP-glucose => alpha,alpha-Trehalose. UDP-glucose + D-Glucose <=> alpha,alpha-Trehalose + UDP (R11306, EC 2.4.1.245). Catalysed by trehalose synthase: treT.
  D-Glucose 6-phosphate <=> D-Fructose 6-phosphate (R00771, EC 5.3.1.9). Catalysed by glucose-6-phosphate isomerase: pgi (SAMCFNEI73_Ch0487).
  UDP-glucose + D-Glucose 6-phosphate => alpha,alpha'-Trehalose 6-phosphate. UDP-glucose + alpha-D-Glucose 6-phosphate <=> UDP + alpha,alpha'-Trehalose 6-phosphate (R02737, EC 2.4.1.15). Catalysed by trehalose 6-phosphate synthase: SAMCFNEI73_pC1356.
  alpha,alpha'-Trehalose 6-phosphate => alpha,alpha-Trehalose. alpha,alpha'-Trehalose 6-phosphate + H2O <=> alpha,alpha-Trehalose + Orthophosphate (R02778, EC 3.1.3.12). Catalysed by trehalose 6-phosphate phosphatase: otsB (SAMCFNEI73_pC1357).
  Cellobiose => D-Glucose. Cellobiose + H2O <=> 2 D-Glucose (R00306, EC 3.2.1.21). Catalysed by beta-glucosidase: abg (SAMCFNEI73_Ch3320).
  Cellodextrin => Cellobiose + D-Glucose. Cellodextrin + (n-2) H2O <=> (n-2) D-Glucose + Cellobiose (R02887, EC 3.2.1.21). Catalysed by beta-glucosidase: abg.
  Maltose => D-Glucose. Maltose + H2O <=> 2 D-Glucose (R00028, EC 3.2.1.20). Catalysed by alpha-glucosidase: aglA (SAMCFNEI73_Ch0703), aglA (SAMCFNEI73_Ch2705).
  Sucrose => D-Glucose + D-Fructose. Sucrose + H2O <=> D-Fructose + D-Glucose (R00801, EC 3.2.1.20, 3.2.1.26). Catalysed by alpha-glucosidase: aglA; beta-fructofuranosidase: SAMCFNEI73_pC0716.
  D-Fructose => D-Fructose 6-phosphate. ATP + D-Fructose <=> ADP + D-Fructose 6-phosphate (R00760, EC 2.7.1.4). Catalysed by fructokinase: frk (SAMCFNEI73_Ch0486), mak (SAMCFNEI73_Ch3404).
  Sucrose 6-phosphate => D-Fructose + D-Glucose 6-phosphate. Sucrose 6-phosphate + H2O <=> D-Fructose + D-Glucose 6-phosphate (R03921, EC 3.2.1.26). Catalysed by beta-fructofuranosidase: SAMCFNEI73_pC0716.
  UDP-glucose => Cellulose. UDP-glucose + Cellulose <=> UDP + Cellulose (R02889, EC 2.4.1.12). Catalysed by cellulose synthase (UDP-forming): celA (SAMCFNEI73_pC1075).
  beta-D-Glucoside => D-Glucose. beta-D-Glucoside + H2O <=> D-Glucose + ROH (R03527, EC 3.2.1.21). Catalysed by beta-glucosidase: abg.

Modules complete in this genome:
  Trehalose biosynthesis, D-glucose-1P => trehalose (M00565)
  Glycogen biosynthesis, glucose-1P => glycogen/starch (M00854)
